Organism: Physcomitrium patens
Source: MapMan bin assignment (MapMan store resource 542)

Genes assigned to this bin (1):
- q6yxm8|psbb_phypa

MapMan bin: Photosynthesis > photophosphorylation > photosystem II > PS-II complex > reaction center complex > component CP47/PsbB
Identifier: 1.1.1.2.1.3
Parent bin: Photosynthesis > photophosphorylation > photosystem II > PS-II complex > reaction center complex
